Purine nucleoside salvage in Pseudomonas nicosulfuronedens

Class: Purine metabolism. Proteins placed by automatic annotation (unreviewed entries).

Member: S-methyl-5'-thioinosine phosphorylase (EC 2.4.2.44). Genes: FAS41_24745 (A0A5R9QPC2)
  S-methyl-5'-thioinosine + phosphate = 5-(methylsulfanyl)-alpha-D-ribose 1-phosphate + hypoxanthine [RHEA:30643]
